Phytohormone action > abscisic acid > perception and signalling > receptor activities > regulatory protein (EAR1)
Beta vulgaris subsp. vulgaris, MapMan bin assignment (MapMan store resource 534)

Identifier: 11.1.2.1.3
Parent bin: Phytohormone action > abscisic acid > perception and signalling > receptor activities

Genes assigned to this bin (1):
- bv7_171190_fmmm
